One subsystem of EMBL GEMs Streptomyces sparsogenes ATCC 25498, a genome-scale metabolic model of Streptomyces sparsogenes ATCC 25498: 4 reactions and 2 genes.
The model file names no subsystems; reactions are grouped by the subsystem or pathway that their identifiers have in BiGG, VMH, KEGG or MetaCyc, so a group may be only a fragment of its pathway.

1. DCPDPS
   Farnesyl diphosphate + 7 Isopentenyl diphosphate => 7 Diphosphate + (E,E,E,E,E,E,E,Z,Z) Decaprenyl diphosphate  (cytosol)

2. UDPDPS2
   Isopentenyl diphosphate + (E,E,E,E,E,E,E,Z,Z) Decaprenyl diphosphate => Diphosphate + Undecaprenyl diphosphate  (cytosol)
   Genes: WP_065959144.1

3. Decaprenyl synthase, EC 2.5.1.91
   Farnesyl diphosphate + 7 Isopentenyl diphosphate => 7 Diphosphate + All trans Decaprenyl diphosphate  (cytosol)

4. Undecaprenyl-diphosphate synthase
   Isopentenyl diphosphate + All trans Decaprenyl diphosphate => Diphosphate + Undecaprenyl diphosphate  (cytosol)
   Genes: WP_065959144.1 or WP_079150796.1

Subsystem: Polyprenyl Metabolism